Protein biosynthesis > organelle machinery > mitochondrial ribosome biogenesis > large ribosomal subunit proteome > component bL25m
Oryza sativa Japonica Group, MapMan bin assignment (MapMan store resource 541)

Identifier: 17.6.1.2.23
Parent bin: Protein biosynthesis > organelle machinery > mitochondrial ribosome biogenesis > large ribosomal subunit proteome

Genes assigned to this bin (3):
- LOC4326383 (uncharacterized LOC4326383)
- LOC4338257 (uncharacterized LOC4338257)
- LOC9272292 (uncharacterized LOC9272292)
